A KEGG organism pathway
Organism: Thiomicrorhabdus immobilis (Prokaryotes > Bacteria > other Gammaproteobacteria > Thiomicrorhabdus)
Projected from a reference pathway through KEGG orthologs, so not all of it need apply to this organism.

[Reaction sequence 1]
1) D-Glucose 1-phosphate => dTDP-glucose. dTTP + D-Glucose 1-phosphate <=> Diphosphate + dTDP-glucose (R02328, EC 2.7.7.24). Catalysed by glucose-1-phosphate thymidylyltransferase: THMIRHAM_05240.
2) dTDP-glucose => dTDP-4-oxo-6-deoxy-D-glucose. dTDP-glucose <=> dTDP-4-oxo-6-deoxy-D-glucose + H2O (R06513, EC 4.2.1.46). Catalysed by dTDP-glucose 4,6-dehydratase: rfbB (THMIRHAM_05310).
3) dTDP-4-oxo-6-deoxy-D-glucose <=> dTDP-4-dehydro-beta-L-rhamnose (R06514, EC 5.1.3.13). Catalysed by dTDP-4-dehydrorhamnose 3,5-epimerase: THMIRHAM_05260.
4) dTDP-4-dehydro-beta-L-rhamnose => dTDP-L-rhamnose. dTDP-L-rhamnose + NADP+ <=> dTDP-4-dehydro-beta-L-rhamnose + NADPH + H+ (R02777, EC 1.1.1.133). Catalysed by dTDP-4-dehydrorhamnose reductase: rmlD (THMIRHAM_05280).

[Further reactions]
  D-Glucose 1-phosphate <=> D-Glucose 6-phosphate (R08639, EC 5.4.2.2). Catalysed by phosphoglucomutase: pgm (THMIRHAM_20460); phosphomannomutase / phosphoglucomutase: xanA (THMIRHAM_05050).
  1D-myo-Inositol 3-phosphate => myo-Inositol. 1D-myo-Inositol 3-phosphate + H2O <=> myo-Inositol + Orthophosphate (R01187, EC 3.1.3.25). Catalysed by myo-inositol-1(or 4)-monophosphatase: THMIRHAM_05980, suhB (THMIRHAM_16040).

[Compounds on the reference map, across all species]
D-Glucose; D-Glucose 6-phosphate; D-Glucose 1-phosphate; myo-Inositol; Streptomycin; dTDP-4-dehydro-beta-L-rhamnose; 2,4,6/3,5-Pentahydroxycyclohexanone; dTDP-glucose; Streptidine 6-phosphate; Streptomycin 6-phosphate; 1-Amino-1-deoxy-scyllo-inositol; Dihydrostreptomycin 6-phosphate; 1-Amino-1-deoxy-scyllo-inositol 4-phosphate; 1-Guanidino-1-deoxy-scyllo-inositol 4-phosphate; 1D-1-Guanidino-3-amino-1,3-dideoxy-scyllo-inositol; dTDP-L-rhamnose; dTDP-L-dihydrostreptose; 1D-myo-Inositol 3-phosphate; 1-Guanidino-1-deoxy-scyllo-inositol; 1D-1-Guanidino-1-deoxy-3-dehydro-scyllo-inositol; O-(1->4)-alpha-L-Dihydrostreptosyl-streptidine 6-phosphate; NDP-N-methyl-L-glucosamine; N1-Amidinostreptamine 6-phosphate; dTDP-4-oxo-6-deoxy-D-glucose

This pathway is Streptomycin biosynthesis - Thiomicrorhabdus immobilis.
KEGG pathway tib00521
Class: Metabolism > Biosynthesis of other secondary metabolites

Streptomycin is an aminocyclitol-aminoglycoside antibiotic produced by Streptomyces griseus. Streptomycin consists of aminocyclitol (streptidine), 6-deoxyhexose (streptose), and N-methyl-L-glucosamine moieties, which are formed by independent biosynthetic pathways. All of the moieties are derived from D-glucose. The streptidine moiety is synthesized via myo-inositol, which is then oxidized at C-1 and transaminated to give scyllo-inosamine. After phosphorylation, the compound is transamidinated by arginine. The same procedure is repeated at the C-3 position. The streptose moiety is made from D-glucose via a dTDP-glucose pathway. The exact biosynthetic route for the N-methyl-L-glucosamine moiety is unknown, though the biosynthetic gene cluster have been proposed.

[Modules complete in this genome]
  dTDP-L-Rha biosynthesis, Glc-1P => dTDP-L-Rha (M00793)

[Related pathways]
  Polyketide sugar unit biosynthesis
